Phospholipid metabolism in Legionella quinlivanii

Class: Lipid metabolism. Proteins placed by automatic annotation (unreviewed entries).

Member: acyl phosphate:glycerol-3-phosphate acyltransferase (EC 2.3.1.275). Genes: plsY (Lqui_2344, A0A0W0XSA6)
  an acyl phosphate + sn-glycerol 3-phosphate = a 1-acyl-sn-glycero-3-phosphate + phosphate [RHEA:34075]
Member: phosphate acyltransferase (EC 2.3.1.274). Genes: plsX (Lqui_0343, A0A0W0Y3D2)
  a fatty acyl-[ACP] + phosphate = an acyl phosphate + holo-[ACP] [RHEA:42292]
